FAD biosynthesis in Sporosarcina pasteurii

Class: Cofactor biosynthesis. Proteins placed by automatic annotation (unreviewed entries).

Sub-pathway: FAD from FMN
Step 1 of 1: FAD synthase (EC 2.7.7.2). Genes: ribF_1 (NCTC4822_00237, A0A380BBW1), ribF_3 (NCTC4822_01411, A0A380BLV6)
  FMN + ATP + H(+) = FAD + diphosphate [RHEA:17237]
Step 1 of 1: FAD synthase (EC 2.7.7.2); riboflavin kinase (EC 2.7.1.26). Genes: ribF_2 (NCTC4822_01091, A0A380BI34)
  FMN + ATP + H(+) = FAD + diphosphate [RHEA:17237]
  riboflavin + ATP = FMN + ADP + H(+) [RHEA:14357]
